Pyruvate fermentation to lactate in Nesterenkonia aurantiaca

Class: Fermentation. Proteins placed by automatic annotation (unreviewed entries).

Sub-pathway: (S)-lactate from pyruvate
Step 1 of 1: L-lactate dehydrogenase (EC 1.1.1.27). Genes: ldh (EV640_101228, A0A4R7G7H4)
  (S)-lactate + NAD(+) = pyruvate + NADH + H(+) [RHEA:23444]
